Pathway: Cysteine and methionine metabolism - Nocardia otitidiscaviarum
KEGG pathway nod00270
Organism: Nocardia otitidiscaviarum (Prokaryotes > Bacteria > Actinomycetota > Nocardia)
Derived from the reference map by orthology, which does not show that the pathway is active here.
Class: Metabolism > Amino acid metabolism

Methionine degradation (module M00035, complete in this genome):
1. L-Methionine => S-Adenosyl-L-methionine. Orthophosphate + Diphosphate + S-Adenosyl-L-methionine <=> ATP + L-Methionine + H2O (R00177, EC 2.5.1.6). Catalysed by S-adenosylmethionine synthetase: FOH10_17225.
2. S-Adenosyl-L-methionine => S-Adenosyl-L-homocysteine. S-Adenosyl-L-methionine + DNA cytosine <=> S-Adenosyl-L-homocysteine + 5-Methylcytosine in DNA (R04858, EC 2.1.1.37). Catalysed by DNA (cytosine-5)-methyltransferase 1: dcm (FOH10_30465).
3. S-Adenosyl-L-homocysteine => L-Homocysteine. S-Adenosyl-L-homocysteine + H2O <=> Adenosine + L-Homocysteine (R00192, EC 3.13.2.1). Catalysed by adenosylhomocysteinase: FOH10_03650.
4. L-Serine + L-Homocysteine => L-Cystathionine. L-Serine + L-Homocysteine <=> L-Cystathionine + H2O (R01290, EC 4.2.1.22). Catalysed by cystathionine beta-synthase: FOH10_01915, FOH10_02295.

Methionine biosynthesis, aspartate => homoserine => methionine (module M00017, partly present):
1. L-Aspartate => 4-Phospho-L-aspartate. ATP + L-Aspartate <=> ADP + 4-Phospho-L-aspartate (R00480, EC 2.7.2.4). Catalysed by aspartate kinase: FOH10_30000.
2. 4-Phospho-L-aspartate => L-Aspartate 4-semialdehyde. L-Aspartate 4-semialdehyde + Orthophosphate + NADP+ <=> 4-Phospho-L-aspartate + NADPH + H+ (R02291, EC 1.2.1.11). Catalysed by aspartate-semialdehyde dehydrogenase: FOH10_29995.
3. L-Aspartate 4-semialdehyde <=> L-Homoserine. L-Homoserine + NAD+ <=> L-Aspartate 4-semialdehyde + NADH + H+ (R01773, EC 1.1.1.3). Catalysed by homoserine dehydrogenase: FOH10_25060. Alternatively: L-Homoserine + NADP+ <=> L-Aspartate 4-semialdehyde + NADPH + H+ (R01775, EC 1.1.1.3). Catalysed by homoserine dehydrogenase: FOH10_25060.
4. L-Homoserine <=> O-Succinyl-L-homoserine. Succinyl-CoA + L-Homoserine <=> CoA + O-Succinyl-L-homoserine (R01777, EC 2.3.1.46). Catalysed by homoserine O-acetyltransferase/O-succinyltransferase: FOH10_26010; homoserine O-succinyltransferase/O-acetyltransferase: FOH10_07490.
5. O-Succinyl-L-homoserine => L-Cystathionine. O-Succinyl-L-homoserine + L-Cysteine <=> L-Cystathionine + Succinate (R03260, EC 2.5.1.48). Catalysed by cystathionine gamma-synthase: FOH10_02330.
6. From the product of step 3: L-Homoserine => O-Phospho-L-homoserine. ATP + L-Homoserine <=> ADP + O-Phospho-L-homoserine (R01771, EC 2.7.1.39). Catalysed by homoserine kinase: FOH10_25050.
7. O-Phospho-L-homoserine => L-Cystathionine. Reaction R13363. No gene is listed for this step.
8. L-Cystathionine => L-Homocysteine. Reaction R01286. No gene is listed for this step.
9. L-Homocysteine => L-Methionine. 5-Methyltetrahydrofolate + L-Homocysteine <=> Tetrahydrofolate + L-Methionine (R00946, EC 2.1.1.13). Catalysed by 5-methyltetrahydrofolate--homocysteine methyltransferase: metH (FOH10_12180). Alternatively: 5-Methyltetrahydropteroyltri-L-glutamate + L-Homocysteine <=> Tetrahydropteroyltri-L-glutamate + L-Methionine (R04405, EC 2.1.1.14). Catalysed by 5-methyltetrahydropteroyltriglutamate--homocysteine methyltransferase: metE (FOH10_34040), metE (FOH10_21575).

Further reactions:
  S-Adenosylmethioninamine => 5'-Methylthioadenosine. S-Adenosylmethioninamine + Putrescine <=> 5'-Methylthioadenosine + Spermidine (R01920, EC 2.5.1.16). Catalysed by spermidine synthase: speD (FOH10_19080).
  5'-Methylthioadenosine => S-Methyl-5-thio-D-ribose 1-phosphate. 5'-Methylthioadenosine + Orthophosphate <=> Adenine + S-Methyl-5-thio-D-ribose 1-phosphate (R01402, EC 2.4.2.28). Catalysed by 5'-methylthioadenosine phosphorylase: FOH10_26425; purine-nucleoside/S-methyl-5'-thioadenosine phosphorylase / adenosine deaminase: pgeF (FOH10_08465).
  S-Methyl-5-thio-D-ribulose 1-phosphate => 2,3-Diketo-5-methylthiopentyl-1-phosphate. S-Methyl-5-thio-D-ribulose 1-phosphate <=> 2,3-Diketo-5-methylthiopentyl-1-phosphate + H2O (R07392, EC 4.2.1.109). Catalysed by methylthioribulose-1-phosphate dehydratase: mtnB (FOH10_13290).
  2,3-Diketo-5-methylthiopentyl-1-phosphate => 1,2-Dihydroxy-5-(methylthio)pent-1-en-3-one. 2,3-Diketo-5-methylthiopentyl-1-phosphate + H2O <=> 1,2-Dihydroxy-5-(methylthio)pent-1-en-3-one + Orthophosphate (R07395, EC 3.1.3.77). Catalysed by enolase-phosphatase E1: mtnC (FOH10_13280).
  1,2-Dihydroxy-5-(methylthio)pent-1-en-3-one => 4-Methylthio-2-oxobutanoic acid. 1,2-Dihydroxy-5-(methylthio)pent-1-en-3-one + Oxygen <=> 4-Methylthio-2-oxobutanoic acid + Formate (R07364, EC 1.13.11.54). Catalysed by 1,2-dihydroxy-3-keto-5-methylthiopentene dioxygenase: FOH10_13285.
  O-Acetyl-L-serine + Hydrogen sulfide => L-Cysteine. O-Acetyl-L-serine + Hydrogen sulfide <=> L-Cysteine + Acetate (R00897, EC 2.5.1.47). Catalysed by cysteine synthase: FOH10_00125.
  Methanethiol => L-Methionine. O-Acetyl-L-homoserine + Methanethiol <=> L-Methionine + Acetate (R00651, EC 2.5.1.49). Catalysed by O-acetylhomoserine (thiol)-lyase: FOH10_26005.
  5'-Methylthioadenosine => 5'-S-Methyl-5'-thioinosine. 5'-Methylthioadenosine + H2O <=> 5'-S-Methyl-5'-thioinosine + Ammonia (R09660, EC 3.5.4.31). Catalysed by 5-methylthioadenosine/S-adenosylhomocysteine deaminase: FOH10_23365.
  1,2-Dihydroxy-5-(methylthio)pent-1-en-3-one => 3-(Methylthio)propanoate. 1,2-Dihydroxy-5-(methylthio)pent-1-en-3-one + Oxygen <=> 3-(Methylthio)propanoate + Formate + CO (R07363, EC 1.13.11.53). Catalysed by 1,2-dihydroxy-3-keto-5-methylthiopentene dioxygenase: FOH10_13285.
  S-Inosyl-L-homocysteine => S-Adenosyl-L-homocysteine. S-Adenosyl-L-homocysteine + H2O <=> S-Inosyl-L-homocysteine + Ammonia (R00193, EC 3.5.4.28). Catalysed by 5-methylthioadenosine/S-adenosylhomocysteine deaminase: FOH10_23365.
  L-Homoserine => O-Acetyl-L-homoserine. Acetyl-CoA + L-Homoserine <=> CoA + O-Acetyl-L-homoserine (R01776, EC 2.3.1.31). Catalysed by homoserine O-acetyltransferase/O-succinyltransferase: FOH10_26010; homoserine O-succinyltransferase/O-acetyltransferase: FOH10_07490.
  O-Acetyl-L-homoserine => L-Homocysteine. O-Acetyl-L-homoserine + Hydrogen sulfide <=> L-Homocysteine + Acetate (R01287, EC 2.5.1.49). Catalysed by O-acetylhomoserine (thiol)-lyase: FOH10_26005.
  O-Acetyl-L-homoserine => L-Homocysteine. O-Acetyl-L-homoserine + Thiosulfate + Thioredoxin + H+ <=> L-Homocysteine + Sulfite + Thioredoxin disulfide + Acetate (R02026). Catalysed by cystathionine gamma-synthase: FOH10_02330; O-acetylhomoserine (thiol)-lyase: FOH10_26005.
  O-Acetyl-L-homoserine => L-Cystathionine. O-Acetyl-L-homoserine + L-Cysteine <=> L-Cystathionine + Acetate (R03217, EC 2.5.1.48). Catalysed by cystathionine gamma-synthase: FOH10_02330.
  O-Succinyl-L-homoserine => 2-Oxobutanoate. O-Succinyl-L-homoserine + H2O <=> 2-Oxobutanoate + Succinate + Ammonia (R00999, EC 2.5.1.48). Catalysed by cystathionine gamma-synthase: FOH10_02330.
  2-Oxobutanoate <=> (S)-2-Aminobutanoate. (S)-2-Aminobutanoate + 2-Oxoglutarate <=> 2-Oxobutanoate + L-Glutamate (R10991, EC 2.6.1.42). Catalysed by branched-chain amino acid aminotransferase: FOH10_07470.
  (S)-2-Aminobutanoate => gamma-L-Glutamyl-L-2-aminobutyrate. ATP + L-Glutamate + (S)-2-Aminobutanoate <=> ADP + Orthophosphate + gamma-L-Glutamyl-L-2-aminobutyrate (R10993, EC 6.3.2.2). Catalysed by glutamate---cysteine ligase: egtA (FOH10_01800).
  O-Succinyl-L-homoserine => L-Homocysteine. O-Succinyl-L-homoserine + Hydrogen sulfide <=> L-Homocysteine + Succinate (R01288, EC 2.5.1.48, 2.5.1.-). Catalysed by cystathionine gamma-synthase: FOH10_02330; O-succinylhomoserine sulfhydrylase: FOH10_33385.
  Mercaptopyruvate => Pyruvate. Mercaptopyruvate + Thioredoxin <=> Hydrogen sulfide + Pyruvate + Thioredoxin disulfide (R03105, EC 2.8.1.2). Catalysed by thiosulfate/3-mercaptopyruvate sulfurtransferase: FOH10_25285, FOH10_28045, FOH10_25475.
  O-Phospho-L-serine <=> 3-Phosphonooxypyruvate. O-Phospho-L-serine + 2-Oxoglutarate <=> 3-Phosphonooxypyruvate + L-Glutamate (R04173, EC 2.6.1.52). Catalysed by phosphoserine aminotransferase: FOH10_27695.
  3-Phosphonooxypyruvate <=> 3-Phospho-D-glycerate. 3-Phospho-D-glycerate + NAD+ <=> 3-Phosphonooxypyruvate + NADH + H+ (R01513, EC 1.1.1.95). Catalysed by D-3-phosphoglycerate dehydrogenase / 2-oxoglutarate reductase: FOH10_21775.
  O-Phospho-L-serine => L-Cysteine. O-Phospho-L-serine + Hydrogen sulfide <=> L-Cysteine + Orthophosphate (R07274, EC 2.5.1.47). Catalysed by cysteine synthase: FOH10_00125.
  O-Phospho-L-serine => S-Sulfo-L-cysteine. O-Phospho-L-serine + Thiosulfate <=> S-Sulfo-L-cysteine + Orthophosphate (R12092, EC 2.8.5.1). Catalysed by S-sulfo-L-cysteine synthase (3-phospho-L-serine-dependent): FOH10_16975.
  O-Acetyl-L-serine => S-Sulfo-L-cysteine. O-Acetyl-L-serine + Thiosulfate <=> S-Sulfo-L-cysteine + Acetate (R03132, EC 2.5.1.144). Catalysed by S-sulfo-L-cysteine synthase (O-acetyl-L-serine-dependent): FOH10_05270.
  (2R)-3-Sulfolactate <=> 3-Sulfopyruvate. (2R)-3-Sulfolactate + NAD+ <=> 3-Sulfopyruvate + NADH + H+ (R07136, EC 1.1.1.37). Catalysed by malate dehydrogenase: FOH10_17520.

Modules complete in this genome:
  Methionine degradation (M00035)
